External stimuli response > temperature > heat response > cytosolic chaperone (Hsp101)
Quercus lobata, MapMan bin assignment (PLAZA 5.0)

Identifier: 26.4.2.3
Parent bin: External stimuli response > temperature > heat response

Genes assigned to this bin (1):
- HSP101 (heat shock protein 101)
